EMBL GEMs Corynebacterium sphenisci DSM 44792: Reactions with no subsystem
Organism: Corynebacterium sphenisci DSM 44792
18 reactions and 8 genes.

reaction | equation | compartment | EC | gene rule | PMID
Arsenate reductase (thioredoxin) | Arsenate + Reduced thioredoxin → Arsenite + H2O + Oxidized thioredoxin | cytosol | 1.20.4.4 | - | -
3 hydroxyacyl CoA dehydratase  3 hydroxydodecanoyl CoA | (S)-3-Hydroxydodecanoyl-CoA ⇌ H2O + Trans Dodec 2 enoyl CoA | cytosol | - | WP_075693449.1 | -
3 hydroxyacyl CoA dehydrogenase  acetoacetyl CoA | Acetoacetyl-CoA + H+ + NADH ⇌ NAD+ + S 3 Hydroxybutyryl CoA | cytosol | - | - | -
3 hydroxyacyl CoA dehydratase  3 hydroxybutanoyl CoA | S 3 Hydroxybutyryl CoA ⇌ Crotonoyl-CoA + H2O | cytosol | - | WP_075693449.1 | -
Acetohydroxy acid isomeroreductase | (S)-2-Acetolactate + H+ + NADPH → (R)-2,3-Dihydroxy-3-methylbutanoate + NADP+ | cytosol | 1.1.1.86 | WP_075691694.1 | -
3-ketoacyl-CoA thiolase | 3-Oxohexanoyl-CoA + CoA → Acetyl-CoA + Butanoyl-CoA | cytosol | 2.3.1.9 | WP_075692927.1 | -
Hydroxymethylglutaryl CoA synthase (ir) | Acetoacetyl-CoA + Acetyl-CoA + H2O → CoA + H+ + Hydroxymethylglutaryl CoA | cytosol | 2.3.3.10 | WP_075691253.1 | -
Hydroxymethylglutaryl CoA reductase (ir) | 2 H+ + 2 NADPH + Hydroxymethylglutaryl CoA → CoA + 2 NADP+ + R Mevalonate | cytosol | 1.1.1.34 | WP_075691252.1 | -
Pyruvate synthase | CoA + Pyruvate + Ferredoxin (oxidized form 4:2) ⇌ Acetyl-CoA + CO2 + H+ + Ferredoxin (reduced form 4:2) | cytosol | - | - | -
3-ketoacyl-CoA thiolase | 3-Oxooctanoyl-CoA + CoA → Acetyl-CoA + Hexanoyl-CoA (n-C6:0CoA) | cytosol | 2.3.1.9 | WP_075692927.1 | -
3-ketoacyl-CoA thiolase | 3-Oxodecanoyl-CoA + CoA → Acetyl-CoA + Octanoyl-CoA (n-C8:0CoA) | cytosol | 2.3.1.9 | WP_075692927.1 | -
3-ketoacyl-CoA thiolase | 3-Oxododecanoyl-CoA + CoA → Acetyl-CoA + Decanoyl-CoA (n-C10:0CoA) | cytosol | 2.3.1.9 | WP_075692927.1 | -
3-ketoacyl-CoA thiolase | 3-Oxotetradecanoyl-CoA + CoA → Acetyl-CoA + Dodecanoyl-CoA (n-C12:0CoA) | cytosol | 2.3.1.9 | WP_075692927.1 | -
3-ketoacyl-CoA thiolase | 3-Oxohexadecanoyl-CoA + CoA → Acetyl-CoA + Tetradecanoyl-CoA (n-C14:0CoA) | cytosol | 2.3.1.9 | WP_075692927.1 | -
Nicotinate phosphoribosyltransferase | Nicotinate D-ribonucleotide + Diphosphate ⇌ H+ + Nicotinate + 5-Phospho-alpha-D-ribose 1-diphosphate | cytosol | - | WP_075691428.1 | -
Phosphoglycerate mutase | 3-Phospho-D-glycerate ⇌ D-Glycerate 2-phosphate | cytosol | 5.4.2.12 | WP_084210215.1 | -
PPGKr | D-Glucose 6-phosphate + H2O → D-Glucose + Phosphate | cytosol | 3.1.3.9 | WP_075691893.1 | -
Biomass reaction | 0.000215957 10-Formyltetrahydrofolate + 0.497466 L-Alanine + 0.000215957 S-Adenosyl-L-methionine + 0.286451 L-Arginine + 0.233442 L-Asparagine + 0.233442 L-Aspartate + 52.4155 ATP + 0.00504062 Calcium + 0.00504062 Chloride + 0.000557809 CoA + 9.68419e-05 Co2+ + 0.129292 CTP + 0.000686609 Cu2+ + 0.0886878 L-Cysteine + 0.0253397 DATP + 0.0261638 DCTP + 0.0261638 DGTP + 0.0253397 DTTP + 0.000215957 FAD + 0.00650293 Fe2+ + 0.00756142 Fe3+ + 0.254849 L-Glutamine + 0.254849 L-Glutamate + 0.59329 Glycine + 0.208303 GTP + 47.0666 H2O + 0.0917461 L-Histidine + 0.281354 L-Isoleucine + 0.189029 Potassium + 0.436303 L-Leucine + 0.332324 L-Lysine + 0.148832 L-Methionine + 0.00840103 Magnesium + 0.000215957 5,10-Methylenetetrahydrofolate + 0.000669178 Mn2+ + 9.68419e-05 Menaquinol 8 + 0.00177318 NAD+ + 0.000432883 NADP+ + 0.179414 L-Phenylalanine + 0.214074 L-Proline + 0.000215957 Pyridoxal 5'-phosphate + 0.000215957 Riboflavin + 0.208977 L-Serine + 0.004201 Sulfate + 0.000215957 5,6,7,8-Tetrahydrofolate + 0.000215957 Thiamine diphosphate + 0.245675 L-Threonine + 0.0550478 L-Tryptophan + 0.133541 L-Tyrosine + 0.0968419 Undecaprenyl-diphospho-N-acetylmuramoyl-(N-acetylglucosamine)-L-ala-D-glu-meso-2,6-diaminopimeloyl-D-ala-D-ala + 0.139553 UTP + 0.409798 L-Valine + 0.000330231 Zinc → 52.2462 ADP + 52.2462 H+ + 52.242 Phosphate + 0.749462 Diphosphate | cytosol | - | - | -

Genes: WP_075693449.1, WP_075691252.1, WP_075691253.1, WP_075691694.1, WP_075692927.1, WP_075691428.1, WP_084210215.1, WP_075691893.1